Cell cycle organisation > organellar DNA replication > DNA recombination > Holliday junction resolvase (MOC1)
Erigeron canadensis, MapMan bin assignment (PLAZA 5.0)

Identifier: 13.5.7.3
Parent bin: Cell cycle organisation > organellar DNA replication > DNA recombination

Genes assigned to this bin (1):
- ECA233G2896
